One subsystem of KBase model GCF_000147875.1, a genome-scale metabolic model of Methanolacinia petrolearia DSM 11571: 4 reactions and 3 genes.
The model file names no subsystems; reactions are grouped by the subsystem or pathway that their identifiers have in BiGG, VMH, KEGG or MetaCyc, so a group may be only a fragment of its pathway.

reaction | equation | compartment | EC | gene rule | PMID
glycerol:NAD+ 2-oxidoreductase | NAD + Glycerol ⇌ NADH + H+ + Glycerone | cytosol | 1.1.1.6 | MPET_RS00740 | -
Glycerol:NAD+ oxidoreductase | NAD + Glycerol ⇌ NADH + H+ + D-Glyceraldehyde | cytosol | 1.1.1.-, 1.1.1.1, 1.1.1.21 | MPET_RS02830 | -
D-Glyceraldehyde:NAD+ oxidoreductase | H2O + NAD + D-Glyceraldehyde → NADH + 2 H+ + Glycerate | cytosol | 1.2.1.3 | MPET_RS09865 | -
ATP:glycerol 3-phosphotransferase | ATP + Glycerol → ADP + H+ + Glycerol-3-phosphate | cytosol | 2.7.1.30 | - | -

Subsystem: Glycerolipid metabolism